Flowering under drought stress

Organism: Manihot esculenta
Source: Plant Reactome R-MES-9928785

Inferred computationally, by protein orthology, from the curated rice pathway; names of forms and residue numbers follow that pathway's proteins.

Parent pathway: Responses to stimuli: abiotic stimuli and stresses
Child pathways:
- Severe drought
- Mild drought

Genes (sub-pathways included) (21): LOC110599618, LOC110604729, LOC110606688, LOC110607173, LOC110608147, LOC110609760, LOC110611209, LOC110613278, LOC110613885, LOC110614163, LOC110614882, LOC110615870, LOC110617376, LOC110620581, LOC110622624, LOC110623760, LOC110624791, LOC110627046, LOC110630377, LOC110630890, LOC110631104